Organism: Salimicrobium flavidum. Proteins placed by automatic annotation (unreviewed entries).

Sub-pathway: 2-hydroxy-3-oxobutyl phosphate from D-ribulose 5-phosphate
Step 1 of 1: 3,4-dihydroxy-2-butanone-4-phosphate synthase (EC 4.1.99.12); GTP cyclohydrolase II (EC 3.5.4.25). Genes: ribBA (SAMN05421687_102267, A0A1N7IUT1)
  D-ribulose 5-phosphate = (2S)-2-hydroxy-3-oxobutyl phosphate + formate + H(+) [RHEA:18457]
  GTP + 4 H2O = 2,5-diamino-6-hydroxy-4-(5-phosphoribosylamino)-pyrimidine + formate + 2 phosphate + 3 H(+) [RHEA:23704]

Sub-pathway: 5-amino-6-(D-ribitylamino)uracil from GTP
Step 2 of 4: diaminohydroxyphosphoribosylaminopyrimidine deaminase (EC 3.5.4.26); 5-amino-6-(5-phosphoribosylamino)uracil reductase (EC 1.1.1.193). Genes: SAMN05421687_102265 (A0A1N7IUV8)
  2,5-diamino-6-hydroxy-4-(5-phosphoribosylamino)-pyrimidine + H2O + H(+) = 5-amino-6-(5-phospho-D-ribosylamino)uracil + NH4(+) [RHEA:21868]
  5-amino-6-(5-phospho-D-ribitylamino)uracil + NADP(+) = 5-amino-6-(5-phospho-D-ribosylamino)uracil + NADPH + H(+) [RHEA:17845]

Sub-pathway: riboflavin from 2-hydroxy-3-oxobutyl phosphate and 5-amino-6-(D-ribitylamino)uracil
Step 1 of 2: 6,7-dimethyl-8-ribityllumazine synthase (EC 2.5.1.78). Genes: ribH (SAMN05421687_102268, A0A1N7IUU6)
  (2S)-2-hydroxy-3-oxobutyl phosphate + 5-amino-6-(D-ribitylamino)uracil = 6,7-dimethyl-8-(1-D-ribityl)lumazine + phosphate + 2 H2O + H(+) [RHEA:26152]

Pathway: riboflavin biosynthesis (cofactor biosynthesis) in Salimicrobium flavidum.
